One subsystem of EMBL GEMs Asaccharospora irregularis DSM 2635, a genome-scale metabolic model of Asaccharospora irregularis DSM 2635: 9 reactions.
The model file names no subsystems; reactions are grouped by the subsystem or pathway that their identifiers have in BiGG, VMH, KEGG or MetaCyc, so a group may be only a fragment of its pathway.

- 3 H+ + (S)-Methylmalonyl-CoA + 2 Nicotinamide adenine dinucleotide phosphate - reduced + Arachidic acid -> CO2 + Coenzyme A + H2O + 2 Nicotinamide adenine dinucleotide phosphate + Methyl behenic acid in the cytosol. FASm220, no gene assigned.
- 3 H+ + (S)-Methylmalonyl-CoA + 2 Nicotinamide adenine dinucleotide phosphate - reduced + Methyl behenic acid -> CO2 + Coenzyme A + H2O + 2 Nicotinamide adenine dinucleotide phosphate + Dimethyl lignoceric acid in the cytosol. FASm240, no gene assigned.
- 3 H+ + (S)-Methylmalonyl-CoA + 2 Nicotinamide adenine dinucleotide phosphate - reduced + Dimethyl lignoceric acid -> CO2 + Coenzyme A + H2O + 2 Nicotinamide adenine dinucleotide phosphate + Tri-methyl hexacosanoate in the cytosol. FASm260, no gene assigned.
- 3 H+ + (S)-Methylmalonyl-CoA + 2 Nicotinamide adenine dinucleotide phosphate - reduced + Tri-methyl hexacosanoate -> CO2 + Coenzyme A + H2O + 2 Nicotinamide adenine dinucleotide phosphate + Tetra-methyl octacosanoate in the cytosol. FASm280, no gene assigned.
- 2 H+ + 2 Tetra-methyl octacosanoate + Phthiocerol A -> 2 H2O + Phthiocerol dimycocerosate A (Mtb) in the cytosol. PDIMAS, no gene assigned.
- 14 H+ + 2 Malonyl-CoA + 2 (S)-Methylmalonyl-CoA + 10 Nicotinamide adenine dinucleotide phosphate - reduced + Eicosanoyl-ACP (n-C20:0) -> 2 CO2 + 4 Coenzyme A + 5 H2O + 10 Nicotinamide adenine dinucleotide phosphate + Phthiocerol precursor bound ACP in the cytosol. PREPTHS, no gene assigned.
- H2O + Phthiocerol precursor bound ACP -> Acyl carrier protein + H+ + Phthiocerol precursor in the cytosol. PREPHACPH, no gene assigned.
- H+ + Phthiocerol precursor -> CO2 + Phthiodolone in the cytosol. PHTHDLS, no gene assigned.
- S-Adenosyl-L-methionine + Nicotinamide adenine dinucleotide phosphate - reduced + Phthiodolone -> S-Adenosyl-L-homocysteine + Nicotinamide adenine dinucleotide phosphate + Phthiocerol A in the cytosol. PHTHS, no gene assigned.

Subsystem: Membrane Metabolism